Organism: Thellungiella parvula
Source: PlantRegMap
Method: promoter scan with the factor's binding motif, no further support

Genes with the motif in their promoter (97):
Tp1g03420, Tp1g07570, Tp1g15810, Tp1g17590, Tp1g22110, Tp1g35040, Tp1g35240, Tp1g39110, Tp1g40000, Tp1g40450, Tp2g02050, Tp2g07320, Tp2g12610, Tp2g12650, Tp2g13070, Tp2g16720, Tp2g16950, Tp2g18290, Tp2g18440, Tp2g18560, Tp2g18820, Tp2g20740, Tp2g25610, Tp2g26680, Tp2g26860,
Tp2g26870, Tp3g02630, Tp3g06370, Tp3g11340, Tp3g12160, Tp3g16910, Tp3g17200, Tp3g18110, Tp3g20990, Tp3g21930, Tp3g22700, Tp3g31640, Tp3g33570, Tp3g33660, Tp4g02190, Tp4g02670, Tp4g06020, Tp4g06680, Tp4g08180, Tp4g14150, Tp4g14180, Tp4g21740, Tp4g22400, Tp4g25660, Tp4g27810,
Tp4g28910, Tp4g29930, Tp5g00210, Tp5g00340, Tp5g00500, Tp5g01930, Tp5g07660, Tp5g08110, Tp5g08470, Tp5g12290, Tp5g22540, Tp5g24630, Tp5g28520, Tp5g28780, Tp5g31650, Tp5g33630, Tp6g00550, Tp6g01840, Tp6g02080, Tp6g02090, Tp6g06170, Tp6g15830, Tp6g16860, Tp6g18020, Tp6g18940,
Tp6g21600, Tp6g23330, Tp6g25230, Tp6g30600, Tp6g35590, Tp6g38670, Tp7g02770, Tp7g14760, Tp7g15250, Tp7g18270, Tp7g18360, Tp7g19260, Tp7g19940, Tp7g19990, Tp7g25460, Tp7g25470, Tp7g25630, Tp7g29700, Tp7g32020, Tp7g32140, Tp7g32150, Tp7g33520

Regulon: Tp5g01460 targets
